L-methionine biosynthesis via de novo pathway in Pseudoclavibacter terrae

Class: Amino-acid biosynthesis. Proteins placed by automatic annotation (unreviewed entries).

Sub-pathway: L-homoserine from L-aspartate
Step 1 of 3: aspartate kinase (EC 2.7.2.4). Genes: F8O03_12525 (A0A7J5B0W5)
  L-aspartate + ATP = 4-phospho-L-aspartate + ADP [RHEA:23776]
Step 2 of 3: aspartate-semialdehyde dehydrogenase (EC 1.2.1.11). Genes: asd (F8O03_12520, A0A7J5B253)
  L-aspartate 4-semialdehyde + phosphate + NADP(+) = 4-phospho-L-aspartate + NADPH + H(+) [RHEA:24284]
Step 3 of 3: homoserine dehydrogenase (EC 1.1.1.3). Genes: F8O03_01440 (A0A7J5B4D7), F8O03_05385 (A0A7J5B6E4)
  L-homoserine + NAD(+) = L-aspartate 4-semialdehyde + NADH + H(+) [RHEA:15757]
  L-homoserine + NADP(+) = L-aspartate 4-semialdehyde + NADPH + H(+) [RHEA:15761]

Sub-pathway: O-acetyl-L-homoserine from L-homoserine
Step 1 of 1: homoserine O-acetyltransferase (EC 2.3.1.31). Genes: metXA (F8O03_05285, A0A7J5B8S6)
  L-homoserine + acetyl-CoA = O-acetyl-L-homoserine + CoA [RHEA:13701]
